# Propanoate metabolism - Faecalibacter bovis
KEGG pathway fbo00640
Organism: Faecalibacter bovis (Prokaryotes > Bacteria > Bacteroidota > Faecalibacter)
The steps and any description are KEGG's general ones. This genome's genes are matched to them by orthology.
Class: Metabolism > Carbohydrate metabolism

## Propanoyl-CoA metabolism, propanoyl-CoA => succinyl-CoA (module M00741, partly present)
1. Propanoyl-CoA => (S)-Methylmalonyl-CoA. ATP + Propanoyl-CoA + HCO3- <=> ADP + Orthophosphate + (S)-Methylmalonyl-CoA (R01859, EC 6.4.1.3). Catalysed by propionyl-CoA carboxylase alpha subunit: J9309_08825.
2. (S)-Methylmalonyl-CoA <=> (R)-Methylmalonyl-CoA. (R)-Methylmalonyl-CoA <=> (S)-Methylmalonyl-CoA (R02765, EC 5.1.99.1). Catalysed by methylmalonyl-CoA/ethylmalonyl-CoA epimerase: mce (J9309_08515).
3. (R)-Methylmalonyl-CoA <=> Succinyl-CoA (R00833, EC 5.4.99.2). Catalysed by methylmalonyl-CoA mutase: scpA (J9309_05795), J9309_13440.

## Further reactions
- Propenoyl-CoA <=> 3-Hydroxypropionyl-CoA. 3-Hydroxypropionyl-CoA <=> Propenoyl-CoA + H2O (R03045, EC 4.2.1.17). Catalysed by 3-hydroxyacyl-CoA dehydrogenase / enoyl-CoA hydratase / 3-hydroxybutyryl-CoA epimerase: J9309_08845.
- (Z)-But-2-ene-1,2,3-tricarboxylate <=> (2S,3R)-3-Hydroxybutane-1,2,3-tricarboxylate. (2S,3R)-3-Hydroxybutane-1,2,3-tricarboxylate <=> (Z)-But-2-ene-1,2,3-tricarboxylate + H2O (R04425, EC 4.2.1.99). Catalysed by aconitate hydratase 2 / 2-methylisocitrate dehydratase: J9309_04270.
- Propanoyl-CoA <=> Propionyladenylate. Propionyladenylate + CoA <=> AMP + Propanoyl-CoA (R00926, EC 6.2.1.1). Catalysed by acetyl-CoA synthetase: acs (J9309_01285).
- Propionyladenylate <=> Propanoate. ATP + Propanoate <=> Diphosphate + Propionyladenylate (R01354, EC 6.2.1.1). Catalysed by acetyl-CoA synthetase: acs.
- Thiamin diphosphate + 2-Oxobutanoate => 2-(alpha-Hydroxypropyl)thiamine diphosphate. 2-Oxobutanoate + Thiamin diphosphate <=> 2-(alpha-Hydroxypropyl)thiamine diphosphate + CO2 (R10996, EC 1.2.4.4). Catalysed by 2-oxoisovalerate dehydrogenase E1 component: J9309_12075.
- 2-(alpha-Hydroxypropyl)thiamine diphosphate + Enzyme N6-(lipoyl)lysine <=> Enzyme N6-(S-propyldihydrolipoyl)lysine + Thiamin diphosphate (R10997, EC 1.2.4.4). Catalysed by 2-oxoisovalerate dehydrogenase E1 component: J9309_12075.
- Enzyme N6-(dihydrolipoyl)lysine => Enzyme N6-(lipoyl)lysine. Enzyme N6-(dihydrolipoyl)lysine + NAD+ <=> Enzyme N6-(lipoyl)lysine + NADH + H+ (R07618, EC 1.8.1.4). Catalysed by dihydrolipoyl dehydrogenase: lpdA (J9309_10680), lpdA (J9309_10755).
- Acetyl-CoA => Malonyl-CoA. ATP + Acetyl-CoA + HCO3- <=> ADP + Orthophosphate + Malonyl-CoA (R00742, EC 6.4.1.2). Catalysed by acetyl-CoA carboxylase, biotin carboxylase subunit: accC (J9309_01700); acetyl-CoA carboxylase carboxyl transferase subunit alpha: J9309_00505; acetyl-CoA carboxylase carboxyl transferase subunit beta: accD (J9309_02260); acetyl-CoA carboxylase biotin carboxyl carrier protein: accB (J9309_01695).
- Succinate <=> Succinyl-CoA. ATP + Succinate + CoA <=> ADP + Orthophosphate + Succinyl-CoA (R00405, EC 6.2.1.5). Catalysed by succinyl-CoA synthetase alpha subunit: sucD (J9309_08885); succinyl-CoA synthetase beta subunit: sucC (J9309_07035).
- Glycerone phosphate => Methylglyoxal. Glycerone phosphate <=> Methylglyoxal + Orthophosphate (R01016, EC 4.2.3.3). Catalysed by methylglyoxal synthase: J9309_12425.
